Malonyl-CoA biosynthesis in Methylotuvimicrobium alcaliphilum 20Z

Class: Lipid metabolism. Proteins placed by automatic annotation (unreviewed entries).

Sub-pathway: malonyl-CoA from acetyl-CoA
Step 1 of 1: biotin carboxylase (EC 6.3.4.14). Genes: accC (MEALZ_2298, G4SU73)
  N(6)-biotinyl-L-lysyl-[protein] + hydrogencarbonate + ATP = N(6)-carboxybiotinyl-L-lysyl-[protein] + ADP + phosphate + H(+) [RHEA:13501]
Step 1 of 1: acetyl-CoA carboxytransferase (EC 2.1.3.15). Genes: accA (MEALZ_3462, G4SV27), accD (MEALZ_1485, G4SXX9)
  N(6)-carboxybiotinyl-L-lysyl-[protein] + acetyl-CoA = N(6)-biotinyl-L-lysyl-[protein] + malonyl-CoA [RHEA:54728]

Not placed at a step:
Other members. Genes: accC (MEALZ_2339, G4SUW1)
